MapMan bin: Protein homeostasis > protein quality control > ER Quality Control (ERQC) machinery > BiP chaperone system > ERdj3B-BiP-SDF2 chaperone complex > co-chaperone component ERdj3a
Species: Oryza sativa Kitaake
Database: MapMan bin assignment (PLAZA 5.0)
Identifier: 19.1.1.2.1.2
Parent bin: Protein homeostasis > protein quality control > ER Quality Control (ERQC) machinery > BiP chaperone system > ERdj3B-BiP-SDF2 chaperone complex

Genes assigned to this bin (1):
- OsKitaake05g043200
